Organism: Eubacterium ventriosum. Proteins placed by automatic annotation (unreviewed entries).

Sub-pathway: XMP from xanthine
Step 1 of 1: xanthine phosphoribosyltransferase (EC 2.4.2.22). Genes: xpt (DW944_08175, A0A413RYJ2)
  XMP + diphosphate = xanthine + 5-phospho-alpha-D-ribose 1-diphosphate [RHEA:10800]

Pathway: XMP biosynthesis via salvage pathway (purine metabolism) in Eubacterium ventriosum.
